AGORA2 Pseudomonas monteilii USDA ARS USMARC 56711: Propanoate metabolism
Organism: Pseudomonas monteilii USDA ARS USMARC 56711
7 reactions and 11 genes.
Reactions are grouped by the subsystem they have in other AGORA2 strains.

- Acetoacetate + ATP + CoA -> Acetoacetyl-CoA + AMP + Diphosphate in the cytoplasm. Acetoacetyl Coenzyme A:Acetate Coa-Transferase (EC 6.2.1.16), encoded by Pseudomonas_monteilii_USDA_ARS_USMARC_56711__.RAST.CDS.1732 or (Pseudomonas_monteilii_USDA_ARS_USMARC_56711__.RAST.CDS.2406 and (Pseudomonas_monteilii_USDA_ARS_USMARC_56711__.RAST.CDS.2683 or Pseudomonas_monteilii_USDA_ARS_USMARC_56711__.RAST.CDS.2784 or Pseudomonas_monteilii_USDA_ARS_USMARC_56711__.RAST.CDS.2681 or Pseudomonas_monteilii_USDA_ARS_USMARC_56711__.RAST.CDS.3086)).
- ATP + CoA + Propionate -> ADP + phosphate + Propanoyl-CoA in the cytoplasm. Acetate Coenzyme A Ligase (ADP-Forming) (EC 6.2.1.13), encoded by Pseudomonas_monteilii_USDA_ARS_USMARC_56711__.RAST.CDS.1262 and unknown gene.
- H2O + Oxaloacetate + Propanoyl-CoA -> 2-methylcitrate(3-) + CoA + H+ in the cytoplasm. 2-Methylcitrate Synthase (EC 2.3.3.5), encoded by Pseudomonas_monteilii_USDA_ARS_USMARC_56711__.RAST.CDS.1325.
- 2-methylcitrate(3-) -> (Z)-but-2-ene-1,2,3-tricarboxylate + H2O in the cytoplasm. 2-methylcitrate dehydratase (EC 4.2.1.79), encoded by Pseudomonas_monteilii_USDA_ARS_USMARC_56711__.RAST.CDS.1326.
- (Z)-but-2-ene-1,2,3-tricarboxylate + H2O -> (2S,3R)-3-hydroxybutane-1,2,3-tricarboxylate in the cytoplasm. 2-methylisocitrate dehydratase (EC 4.2.1.99), no gene assigned.
- (2S,3R)-3-hydroxybutane-1,2,3-tricarboxylate <-> Pyruvate + Succinate in the cytoplasm. methylisocitrate lyase (EC 4.1.3.30), encoded by Pseudomonas_monteilii_USDA_ARS_USMARC_56711__.RAST.CDS.1324.
- phosphate + Propanoyl-CoA -> CoA + Propanoyl phosphate in the cytoplasm. Phosphate acetyltransferase (EC 2.3.1.8), encoded by Pseudomonas_monteilii_USDA_ARS_USMARC_56711__.RAST.CDS.752.

Genes: Pseudomonas_monteilii_USDA_ARS_USMARC_56711__.RAST.CDS.1732, Pseudomonas_monteilii_USDA_ARS_USMARC_56711__.RAST.CDS.2406, Pseudomonas_monteilii_USDA_ARS_USMARC_56711__.RAST.CDS.2683, Pseudomonas_monteilii_USDA_ARS_USMARC_56711__.RAST.CDS.2784, Pseudomonas_monteilii_USDA_ARS_USMARC_56711__.RAST.CDS.2681, Pseudomonas_monteilii_USDA_ARS_USMARC_56711__.RAST.CDS.3086, Pseudomonas_monteilii_USDA_ARS_USMARC_56711__.RAST.CDS.1262, Pseudomonas_monteilii_USDA_ARS_USMARC_56711__.RAST.CDS.1326, Pseudomonas_monteilii_USDA_ARS_USMARC_56711__.RAST.CDS.1324, Pseudomonas_monteilii_USDA_ARS_USMARC_56711__.RAST.CDS.1325, Pseudomonas_monteilii_USDA_ARS_USMARC_56711__.RAST.CDS.752